A KEGG organism pathway
Organism: Kluyveromyces marxianus (Eukaryotes > Fungi > Ascomycetes > Saccharomycetes)
Derived from the reference map by orthology, which does not show that the pathway is active here.

Reaction sequence 1:
1) Phosphoenolpyruvate + D-Erythrose 4-phosphate => 2-Dehydro-3-deoxy-D-arabino-heptonate 7-phosphate. Phosphoenolpyruvate + D-Erythrose 4-phosphate + H2O <=> 2-Dehydro-3-deoxy-D-arabino-heptonate 7-phosphate + Orthophosphate (R01826, EC 2.5.1.54). Catalysed by 3-deoxy-7-phosphoheptulonate synthase: ARO4 (KLMA_20414), ARO3 (KLMA_40107).
2) 2-Dehydro-3-deoxy-D-arabino-heptonate 7-phosphate => 3-Dehydroquinate. 2-Dehydro-3-deoxy-D-arabino-heptonate 7-phosphate <=> 3-Dehydroquinate + Orthophosphate (R03083, EC 4.2.3.4). Catalysed by pentafunctional AROM polypeptide: ARO1 (KLMA_40161).
3) 3-Dehydroquinate <=> 3-Dehydroshikimate. 3-Dehydroquinate <=> 3-Dehydroshikimate + H2O (R03084, EC 4.2.1.10). Catalysed by pentafunctional AROM polypeptide: ARO1.
4) 3-Dehydroshikimate <=> Shikimate. Shikimate + NADP+ <=> 3-Dehydroshikimate + NADPH + H+ (R02413, EC 1.1.1.25). Catalysed by pentafunctional AROM polypeptide: ARO1.
5) Shikimate => Shikimate 3-phosphate. ATP + Shikimate <=> ADP + Shikimate 3-phosphate (R02412, EC 2.7.1.71). Catalysed by pentafunctional AROM polypeptide: ARO1.
6) Shikimate 3-phosphate <=> 5-O-(1-Carboxyvinyl)-3-phosphoshikimate. Phosphoenolpyruvate + Shikimate 3-phosphate <=> Orthophosphate + 5-O-(1-Carboxyvinyl)-3-phosphoshikimate (R03460, EC 2.5.1.19). Catalysed by pentafunctional AROM polypeptide: ARO1.
7) 5-O-(1-Carboxyvinyl)-3-phosphoshikimate => Chorismate. 5-O-(1-Carboxyvinyl)-3-phosphoshikimate <=> Chorismate + Orthophosphate (R01714, EC 4.2.3.5). Catalysed by chorismate synthase: ARO2 (KLMA_80099).

Reaction sequence 2:
1) Chorismate => Anthranilate. Chorismate + Ammonia <=> Anthranilate + Pyruvate + H2O (R00985, EC 4.1.3.27). Catalysed by anthranilate synthase / indole-3-glycerol phosphate synthase: TRP3 (KLMA_30029); anthranilate synthase component I: TRP2 (KLMA_80344). Alternatively: Chorismate + L-Glutamine <=> Anthranilate + Pyruvate + L-Glutamate (R00986, EC 4.1.3.27). Catalysed by anthranilate synthase / indole-3-glycerol phosphate synthase: TRP3; anthranilate synthase component I: TRP2.
2) Anthranilate <=> N-(5-Phospho-D-ribosyl)anthranilate. N-(5-Phospho-D-ribosyl)anthranilate + Diphosphate <=> Anthranilate + 5-Phospho-alpha-D-ribose 1-diphosphate (R01073, EC 2.4.2.18). Catalysed by anthranilate phosphoribosyltransferase: TRP4 (KLMA_20454).
3) N-(5-Phospho-D-ribosyl)anthranilate <=> 1-(2-Carboxyphenylamino)-1-deoxy-D-ribulose 5-phosphate (R03509, EC 5.3.1.24). Catalysed by phosphoribosylanthranilate isomerase: TRP1 (KLMA_60130).
4) 1-(2-Carboxyphenylamino)-1-deoxy-D-ribulose 5-phosphate <=> Indoleglycerol phosphate. 1-(2-Carboxyphenylamino)-1-deoxy-D-ribulose 5-phosphate <=> Indoleglycerol phosphate + CO2 + H2O (R03508, EC 4.1.1.48). Catalysed by anthranilate synthase / indole-3-glycerol phosphate synthase: TRP3.
5) Indoleglycerol phosphate <=> L-Tryptophan. L-Serine + Indoleglycerol phosphate <=> L-Tryptophan + D-Glyceraldehyde 3-phosphate + H2O (R02722, EC 4.2.1.20). Catalysed by tryptophan synthase: TRP5 (KLMA_20046).

Reaction sequence 3:
1) Chorismate <=> Prephenate (R01715, EC 5.4.99.5). Catalysed by chorismate mutase: ARO7 (KLMA_80332).
2) Prephenate => Phenylpyruvate. Prephenate <=> Phenylpyruvate + H2O + CO2 (R01373, EC 4.2.1.51). Catalysed by prephenate dehydratase: PHA2 (KLMA_70162).
3) Phenylpyruvate <=> L-Phenylalanine. L-Phenylalanine + 2-Oxoglutarate <=> Phenylpyruvate + L-Glutamate (R00694, EC 2.6.1.1, 2.6.1.5, 2.6.1.57, 2.6.1.9). Catalysed by histidinol-phosphate aminotransferase: HIS5 (KLMA_80165); aromatic amino acid aminotransferase I / 2-aminoadipate transaminase: ARO8 (KLMA_20259), ARO8 (KLMA_50151); aromatic amino acid aminotransferase II: ARO9 (KLMA_60423); aspartate aminotransferase, cytoplasmic: AAT2 (KLMA_40083); aspartate aminotransferase, mitochondrial: AAT1 (KLMA_20153).

Reaction sequence 4:
1) Chorismate <=> Prephenate. Reaction R01715 (ARO7), as in step 1 of reaction sequence 3.
2) Prephenate <=> 3-(4-Hydroxyphenyl)pyruvate. Prephenate + NADP+ <=> 3-(4-Hydroxyphenyl)pyruvate + CO2 + NADPH + H+ (R01730, EC 1.3.1.13). Catalysed by prephenate dehydrogenase (NADP+): TYR1 (KLMA_10819).
3) 3-(4-Hydroxyphenyl)pyruvate <=> L-Tyrosine. L-Tyrosine + 2-Oxoglutarate <=> 3-(4-Hydroxyphenyl)pyruvate + L-Glutamate (R00734, EC 2.6.1.1, 2.6.1.5, 2.6.1.57, 2.6.1.9). Catalysed by histidinol-phosphate aminotransferase: HIS5; aromatic amino acid aminotransferase I / 2-aminoadipate transaminase: ARO8; aromatic amino acid aminotransferase II: ARO9; aspartate aminotransferase, cytoplasmic: AAT2; aspartate aminotransferase, mitochondrial: AAT1.

Further reactions:
- L-Arogenate => L-Phenylalanine. L-Arogenate <=> L-Phenylalanine + H2O + CO2 (R00691, EC 4.2.1.51). Catalysed by prephenate dehydratase: PHA2.
- Phenylpyruvate <=> L-Phenylalanine. L-Phenylalanine + Pyruvate <=> Phenylpyruvate + L-Alanine (R00692, EC 2.6.1.58). Catalysed by aromatic amino acid aminotransferase II: ARO9.
- L-Tyrosine <=> 3-(4-Hydroxyphenyl)pyruvate. L-Tyrosine + Pyruvate <=> 3-(4-Hydroxyphenyl)pyruvate + L-Alanine (R09254, EC 2.6.1.58). Catalysed by aromatic amino acid aminotransferase II: ARO9.

This pathway is Phenylalanine, tyrosine and tryptophan biosynthesis - Kluyveromyces marxianus.
KEGG pathway kmx00400
Class: Metabolism > Amino acid metabolism

Modules complete in this genome:
- Shikimate pathway, phosphoenolpyruvate + erythrose-4P => chorismate (M00022)
- Tryptophan biosynthesis, chorismate => tryptophan (M00023)
- Phenylalanine biosynthesis, chorismate => phenylpyruvate => phenylalanine (M00024)
- Tyrosine biosynthesis, chorismate => HPP => tyrosine (M00025)
